L-phenylalanine degradation in Vibrio brasiliensis LMG 20546

Class: Amino-acid degradation. Proteins placed by automatic annotation (unreviewed entries).

Sub-pathway: acetoacetate and fumarate from L-phenylalanine
Step 1 of 6: phenylalanine 4-monooxygenase (EC 1.14.16.1). Genes: phhA (VIBR0546_13855, E8LUZ0)
  (6R)-L-erythro-5,6,7,8-tetrahydrobiopterin + L-phenylalanine + O2 = (4aS,6R)-4a-hydroxy-L-erythro-5,6,7,8-tetrahydrobiopterin + L-tyrosine [RHEA:20273]
